Organism: Populus alba x Populus glandulosa

Receptors in cell-cell communication lists:
- Pag.B04G000303.2.v3.1: listed by PlantPhoneDB; from orthologs
- Pag.B04G000303.6.v3.1: listed by PlantPhoneDB; from orthologs

Ligand: Pag.A13G001230.2.v3.1